Organism: Virgibacillus pantothenticus. Proteins placed by automatic annotation (unreviewed entries).

Sub-pathway: L-alanine and anthranilate from L-kynurenine
Step 1 of 1: kynureninase (EC 3.7.1.3). Genes: kynU (AFK71_11115, A0A0L0QKL3)
  L-kynurenine + H2O = anthranilate + L-alanine + H(+) [RHEA:16813]
  3-hydroxy-L-kynurenine + H2O = 3-hydroxyanthranilate + L-alanine + H(+) [RHEA:25143]

Pathway: L-kynurenine degradation (amino-acid degradation) in Virgibacillus pantothenticus.
